Organism: Halopseudomonas oceani. Proteins placed by automatic annotation (unreviewed entries).

Member: dTDP-4-dehydrorhamnose 3,5-epimerase (EC 5.1.3.13). Genes: rfbC (C1949_08020, A0A2P4EWL7)
  dTDP-4-dehydro-6-deoxy-alpha-D-glucose = dTDP-4-dehydro-beta-L-rhamnose [RHEA:16969]
Member: dTDP-4-dehydrorhamnose reductase (EC 1.1.1.133). Genes: C1949_15980 (A0A2P4ERS1), rfbD (C1949_08025, A0A2P4EWK5)
  dTDP-beta-L-rhamnose + NADP(+) = dTDP-4-dehydro-beta-L-rhamnose + NADPH + H(+) [RHEA:21796]

Pathway: dTDP-L-rhamnose biosynthesis (carbohydrate biosynthesis) in Halopseudomonas oceani.
